VPS36: predicted functional interactions
Reactome functional interaction network. Organism: Homo sapiens.

- VPS36 has a predicted functional interaction (classifier score) with ATG7 (0.91), VPS26A (0.93), VPS35 (0.93).